Organism: Kalanchoe laxiflora
Source: PlantRegMap (part 3 of 3)
Method: promoter scan with the factor's binding motif, no further support

Genes with the motif in their promoter, continued:
Kaladp0040s0607, Kaladp0029s0104, Kaladp0016s0333, Kaladp0045s0206, Kaladp0039s0278, Kaladp0040s0235, Kaladp0457s0010, Kaladp0630s0080, Kaladp1076s0001, Kaladp0268s0004, Kaladp0050s0232, Kaladp0042s0302, Kaladp0003s0035, Kaladp0375s0011, Kaladp0024s0057, Kaladp0024s0281, Kaladp0059s0190, Kaladp0809s0128, Kaladp0006s0008, Kaladp0038s0074, Kaladp0011s0369, Kaladp0095s0077, Kaladp0016s0169, Kaladp0208s0009, Kaladp0008s0118,
Kaladp0102s0067, Kaladp0055s0229, Kaladp0071s0422, Kaladp0058s0438, Kaladp0011s0605, Kaladp0024s0715, Kaladp0011s0445, Kaladp0040s0059, Kaladp0036s0142, Kaladp0024s0826, Kaladp0071s0212, Kaladp0024s0243, Kaladp0024s0928, Kaladp0048s0007, Kaladp0010s0046, Kaladp0037s0006, Kaladp0081s0308, Kaladp0010s0092, Kaladp0066s0037, Kaladp0048s0645, Kaladp0018s0183, Kaladp0011s0126, Kaladp0101s0281, Kaladp0058s0289, Kaladp0053s0016,
Kaladp0075s0043, Kaladp0045s0350, Kaladp0011s0069, Kaladp0043s0147, Kaladp0095s0188, Kaladp0080s0111, Kaladp0018s0248, Kaladp0868s0028, Kaladp0034s0059, Kaladp0674s0137, Kaladp0158s0010, Kaladp0058s0422, Kaladp0042s0326, Kaladp0098s0105, Kaladp0977s0011, Kaladp1182s0005, Kaladp0087s0022, Kaladp0043s0055, Kaladp0087s0113, Kaladp0095s0618, Kaladp0550s0033, Kaladp0710s0001, Kaladp0066s0070, Kaladp0011s0651, Kaladp0003s0057,
Kaladp0068s0177, Kaladp0012s0063, Kaladp0071s0227, Kaladp0048s0404, Kaladp0441s0003, Kaladp0024s0337, Kaladp0067s0094, Kaladp0003s0039, Kaladp0060s0441, Kaladp0029s0161, Kaladp0074s0065, Kaladp0032s0103, Kaladp0442s0033, Kaladp0083s0052, Kaladp0062s0068, Kaladp0039s0121, Kaladp0278s0031, Kaladp0081s0089, Kaladp0067s0226, Kaladp0395s0041, Kaladp0840s0023, Kaladp0055s0378, Kaladp0045s0162, Kaladp0051s0022, Kaladp0018s0150,
Kaladp0061s0126, Kaladp0095s0296, Kaladp0001s0194, Kaladp0080s0083, Kaladp0047s0093, Kaladp0053s0206, Kaladp0040s0376, Kaladp0074s0044, Kaladp0878s0022, Kaladp0096s0089, Kaladp0070s0148, Kaladp0011s0331, Kaladp0047s0002, Kaladp0671s0022, Kaladp0040s0714, Kaladp0040s0468, Kaladp0095s0501, Kaladp0051s0098, Kaladp1324s0039, Kaladp0091s0097, Kaladp0101s0096, Kaladp0486s0005, Kaladp0081s0367, Kaladp0011s0289, Kaladp0035s0018,
Kaladp0070s0082, Kaladp0926s0010, Kaladp0577s0025, Kaladp0082s0140, Kaladp0060s0232, Kaladp0063s0018, Kaladp0082s0163, Kaladp0071s0400, Kaladp0082s0037, Kaladp0840s0031, Kaladp0038s0063, Kaladp0092s0117, Kaladp0008s0882, Kaladp0427s0002, Kaladp0039s0476, Kaladp0003s0165, Kaladp0053s0106, Kaladp0022s0240, Kaladp0060s0293, Kaladp0061s0097, Kaladp0033s0243, Kaladp0040s0365, Kaladp0046s0312, Kaladp1013s0001, Kaladp0048s0464,
Kaladp0024s0155, Kaladp0034s0236, Kaladp0098s0241, Kaladp0020s0046, Kaladp0095s0258, Kaladp0977s0008, Kaladp0515s0049, Kaladp0069s0085, Kaladp0030s0049, Kaladp0028s0070, Kaladp0080s0129, Kaladp0040s0571, Kaladp0998s0002, Kaladp0048s0465, Kaladp0029s0153, Kaladp0037s0215, Kaladp0039s0740, Kaladp0080s0058, Kaladp0026s0104, Kaladp1261s0001, Kaladp0039s0280, Kaladp0096s0052, Kaladp0012s0042, Kaladp0007s0066, Kaladp0093s0005,
Kaladp0045s0198, Kaladp0008s0814, Kaladp0059s0188, Kaladp0060s0001, Kaladp1147s0001, Kaladp0058s0283, Kaladp0021s0065, Kaladp0059s0035, Kaladp0024s0421, Kaladp0037s0390, Kaladp0042s0096, Kaladp0403s0002, Kaladp0045s0111, Kaladp0069s0065, Kaladp0047s0003, Kaladp0007s0047, Kaladp0059s0011, Kaladp0067s0021, Kaladp0877s0005, Kaladp0067s0271, Kaladp0081s0021, Kaladp0010s0055, Kaladp0566s0003, Kaladp0055s0091, Kaladp0045s0213,
Kaladp0060s0421, Kaladp0011s0394, Kaladp0039s0673, Kaladp0075s0074, Kaladp0024s0745, Kaladp0053s0399, Kaladp0334s0003, Kaladp0008s0797, Kaladp0071s0015, Kaladp0044s0075, Kaladp0062s0208, Kaladp0076s0410, Kaladp0033s0228, Kaladp0055s0471, Kaladp0008s0888, Kaladp0055s0421, Kaladp0587s0003, Kaladp0082s0063, Kaladp0080s0075, Kaladp0037s0385, Kaladp0351s0018, Kaladp0080s0038, Kaladp0008s0766, Kaladp0047s0192, Kaladp0034s0210,
Kaladp0047s0161, Kaladp0674s0140, Kaladp0671s0012, Kaladp0082s0151, Kaladp0013s0021, Kaladp0351s0027, Kaladp0008s0422, Kaladp0004s0020, Kaladp0040s0008, Kaladp0037s0413, Kaladp0042s0078, Kaladp0048s0002, Kaladp0833s0001, Kaladp0029s0019, Kaladp0009s0019, Kaladp0008s0901, Kaladp0008s0656, Kaladp0076s0283, Kaladp0042s0095, Kaladp0867s0033, Kaladp0064s0020, Kaladp0081s0051, Kaladp0035s0073, Kaladp0515s0032, Kaladp0032s0269,
Kaladp0089s0107, Kaladp0055s0324, Kaladp0064s0118, Kaladp0011s0774, Kaladp0058s0233, Kaladp0011s0543, Kaladp0550s0022, Kaladp0039s0192, Kaladp0013s0012, Kaladp0168s0018, Kaladp0878s0037, Kaladp0015s0161, Kaladp1205s0003, Kaladp0114s0002, Kaladp0056s0024, Kaladp0011s0206, Kaladp0081s0043, Kaladp0070s0110, Kaladp0011s1199, Kaladp0095s0208, Kaladp0032s0366, Kaladp0094s0137, Kaladp0016s0124, Kaladp0041s0026, Kaladp0037s0057,
Kaladp0042s0255, Kaladp0053s0575, Kaladp0058s0231, Kaladp0793s0001, Kaladp0042s0391, Kaladp0033s0128, Kaladp0017s0019, Kaladp1129s0048, Kaladp0026s0068, Kaladp0023s0086, Kaladp0071s0087, Kaladp0009s0068, Kaladp0071s0324, Kaladp0076s0189, Kaladp0040s0114, Kaladp0040s0497, Kaladp0068s0130, Kaladp0073s0042, Kaladp0068s0184, Kaladp0011s1071, Kaladp0093s0034, Kaladp0095s0219, Kaladp0028s0086, Kaladp0101s0319, Kaladp0020s0126,
Kaladp0091s0052, Kaladp0058s0374, Kaladp0028s0100, Kaladp0043s0182, Kaladp0096s0018, Kaladp0010s0032, Kaladp0015s0049, Kaladp0011s0943, Kaladp0070s0108, Kaladp0490s0016, Kaladp0060s0319, Kaladp0039s0526, Kaladp0011s0004, Kaladp0069s0113, Kaladp0002s0022, Kaladp0045s0520, Kaladp0008s0708, Kaladp0044s0042, Kaladp0011s0339, Kaladp0051s0077, Kaladp0048s0799, Kaladp0037s0208, Kaladp0053s0036, Kaladp0024s0290, Kaladp0769s0002,
Kaladp0040s0685, Kaladp0048s0482, Kaladp0060s0274, Kaladp0039s0219, Kaladp0032s0184, Kaladp0069s0074, Kaladp0011s0035, Kaladp0055s0323, Kaladp0024s0319, Kaladp0040s0323, Kaladp0059s0312, Kaladp0094s0117, Kaladp0008s0517, Kaladp0008s0001, Kaladp0048s0940, Kaladp0001s0197, Kaladp0057s0125, Kaladp0045s0356, Kaladp0791s0006, Kaladp0039s0373, Kaladp0048s0661, Kaladp0092s0017, Kaladp0037s0103, Kaladp0046s0131, Kaladp0003s0045,
Kaladp0081s0314, Kaladp0045s0441, Kaladp0043s0258, Kaladp1314s0006, Kaladp0059s0100, Kaladp0054s0031, Kaladp0607s0024, Kaladp0045s0378, Kaladp0048s0490, Kaladp0069s0086, Kaladp0095s0654, Kaladp0099s0063, Kaladp0492s0002, Kaladp1119s0002, Kaladp1295s0014, Kaladp0520s0005, Kaladp0607s0006, Kaladp0024s0534, Kaladp0055s0094, Kaladp0045s0282, Kaladp0083s0066, Kaladp0033s0239, Kaladp0027s0063, Kaladp0037s0262, Kaladp0091s0001,
Kaladp0057s0086, Kaladp0024s0718, Kaladp0008s0553, Kaladp0032s0286, Kaladp1222s0069, Kaladp0020s0220, Kaladp0074s0071, Kaladp0043s0080, Kaladp0011s0834, Kaladp0011s1079, Kaladp0011s0669, Kaladp0868s0009, Kaladp0051s0030, Kaladp0024s0164, Kaladp0088s0075, Kaladp0062s0132, Kaladp0152s0011, Kaladp0057s0119, Kaladp0048s0041, Kaladp0671s0016, Kaladp0515s0156, Kaladp0060s0371, Kaladp0809s0048, Kaladp0092s0036, Kaladp0022s0092,
Kaladp1207s0005, Kaladp0089s0071, Kaladp0039s0370, Kaladp0053s0348, Kaladp0047s0211, Kaladp0022s0034, Kaladp0043s0222, Kaladp0074s0060, Kaladp0058s0008, Kaladp0055s0325, Kaladp0300s0004, Kaladp0011s0253, Kaladp0055s0380, Kaladp0018s0119, Kaladp0043s0113, Kaladp0024s0881, Kaladp0018s0259, Kaladp0095s0032, Kaladp0008s0735, Kaladp0008s0043, Kaladp0076s0331, Kaladp0095s0762, Kaladp0037s0363, Kaladp0024s0472, Kaladp0009s0026,
Kaladp0024s0307, Kaladp0048s0351, Kaladp0099s0072, Kaladp0058s0211, Kaladp0913s0001, Kaladp0036s0203, Kaladp0024s0706, Kaladp0024s0077, Kaladp0351s0007, Kaladp0515s0202, Kaladp0057s0080, Kaladp0040s0024, Kaladp0008s0677, Kaladp0058s0440, Kaladp0040s0239, Kaladp0085s0122, Kaladp0020s0128, Kaladp0088s0110, Kaladp0048s0579, Kaladp0022s0019, Kaladp0048s0355, Kaladp0024s0509, Kaladp0011s0918, Kaladp0020s0160, Kaladp0039s0008,
Kaladp0037s0420, Kaladp0059s0033, Kaladp0100s0084, Kaladp0015s0115, Kaladp0096s0061, Kaladp0071s0362, Kaladp0008s0810, Kaladp0088s0109, Kaladp0048s0934, Kaladp0094s0007, Kaladp0059s0112, Kaladp0045s0451, Kaladp0067s0095, Kaladp0016s0377, Kaladp0545s0005, Kaladp0005s0046, Kaladp0026s0099, Kaladp0912s0003, Kaladp0073s0005, Kaladp0087s0179, Kaladp0016s0259, Kaladp0071s0147, Kaladp0068s0356, Kaladp0024s0145, Kaladp0090s0081,
Kaladp0059s0240, Kaladp0046s0105, Kaladp0095s0471, Kaladp0423s0006, Kaladp0040s0710, Kaladp0034s0075, Kaladp0053s0012, Kaladp0093s0092, Kaladp0015s0201, Kaladp0067s0092, Kaladp0098s0002, Kaladp0020s0205, Kaladp0102s0031, Kaladp0024s0829, Kaladp0520s0019, Kaladp0081s0283, Kaladp0010s0169, Kaladp0032s0266, Kaladp0033s0143, Kaladp0048s0919, Kaladp0011s0583, Kaladp0032s0294, Kaladp0010s0024, Kaladp0068s0312, Kaladp0693s0005,
Kaladp0008s0848, Kaladp0043s0033, Kaladp0081s0330, Kaladp0101s0017, Kaladp1006s0001, Kaladp0589s0002, Kaladp0037s0032, Kaladp0868s0023, Kaladp0003s0065, Kaladp0010s0011, Kaladp0037s0196, Kaladp0011s0424, Kaladp0053s0701, Kaladp0808s0025, Kaladp0015s0116, Kaladp0033s0027, Kaladp0102s0118, Kaladp0016s0220, Kaladp0011s0797, Kaladp0070s0041, Kaladp1192s0004, Kaladp0058s0134, Kaladp0877s0001, Kaladp0550s0079, Kaladp0039s0505,
Kaladp0332s0003, Kaladp0001s0297, Kaladp0101s0284, Kaladp0807s0005, Kaladp0034s0141, Kaladp0086s0022, Kaladp0019s0078, Kaladp0055s0256, Kaladp0058s0030, Kaladp0068s0045, Kaladp0092s0221, Kaladp0048s0614, Kaladp0032s0199, Kaladp0334s0002, Kaladp0756s0007, Kaladp0079s0148, Kaladp0015s0164, Kaladp0011s1004, Kaladp0024s0193, Kaladp0068s0023, Kaladp0062s0115, Kaladp0972s0024, Kaladp0029s0070, Kaladp0010s0180, Kaladp0037s0194,
Kaladp0040s0084, Kaladp0019s0020, Kaladp0045s0129, Kaladp0278s0038, Kaladp0060s0248, Kaladp0037s0014, Kaladp0011s0236, Kaladp0091s0089, Kaladp0058s0311, Kaladp0053s0160, Kaladp0080s0093, Kaladp0068s0363, Kaladp0024s0249, Kaladp0007s0032, Kaladp0038s0109, Kaladp0061s0162, Kaladp0098s0160, Kaladp0098s0078, Kaladp0045s0508, Kaladp0024s0765, Kaladp0068s0228, Kaladp0079s0139, Kaladp0046s0115, Kaladp0036s0130, Kaladp0043s0109,
Kaladp0095s0790, Kaladp0056s0103, Kaladp0040s0223, Kaladp0037s0051, Kaladp0921s0021, Kaladp0081s0286, Kaladp0048s0787, Kaladp0030s0080, Kaladp0064s0017, Kaladp0034s0183, Kaladp0059s0076, Kaladp0011s0353, Kaladp0032s0322, Kaladp0008s0679, Kaladp0076s0061, Kaladp0040s0138, Kaladp0087s0150, Kaladp1222s0032, Kaladp0016s0132, Kaladp0060s0256, Kaladp0058s0346, Kaladp0080s0062, Kaladp0040s0130, Kaladp0972s0007, Kaladp0022s0018,
Kaladp0008s0550, Kaladp0093s0049, Kaladp0047s0045, Kaladp0024s0069, Kaladp0046s0082, Kaladp0001s0278, Kaladp0048s0532, Kaladp0092s0087, Kaladp0008s0751, Kaladp0016s0190, Kaladp0087s0195, Kaladp0095s0102, Kaladp0906s0006, Kaladp0003s0098, Kaladp0095s0614, Kaladp0016s0321, Kaladp0067s0096, Kaladp0058s0575, Kaladp0043s0132, Kaladp0048s0622, Kaladp0068s0101, Kaladp1262s0010, Kaladp0047s0065, Kaladp0930s0002, Kaladp0020s0097,
Kaladp0048s0721, Kaladp0095s0745, Kaladp0002s0014, Kaladp0048s0660, Kaladp1129s0043, Kaladp0062s0084, Kaladp0063s0028, Kaladp0395s0003, Kaladp0045s0036, Kaladp0058s0394, Kaladp0039s0669, Kaladp0020s0228, Kaladp0076s0029, Kaladp0047s0064, Kaladp0050s0099, Kaladp0081s0329, Kaladp0037s0323, Kaladp0060s0450, Kaladp0074s0004, Kaladp0051s0065, Kaladp0024s0997, Kaladp0071s0051, Kaladp0001s0196, Kaladp0018s0207, Kaladp0024s0679,
Kaladp0053s0639, Kaladp0055s0047, Kaladp0060s0208, Kaladp0101s0234, Kaladp0079s0088, Kaladp0871s0001, Kaladp0054s0012, Kaladp0047s0163, Kaladp0001s0116, Kaladp0059s0079, Kaladp0070s0103, Kaladp0050s0218, Kaladp0011s0186, Kaladp0058s0638, Kaladp0325s0011, Kaladp0020s0043, Kaladp0055s0348, Kaladp0055s0542, Kaladp0674s0054, Kaladp0020s0006, Kaladp0032s0116, Kaladp0068s0076, Kaladp0227s0001, Kaladp0053s0389, Kaladp0018s0269,
Kaladp0095s0609, Kaladp0098s0206, Kaladp0058s0177, Kaladp0018s0107, Kaladp0057s0049, Kaladp0060s0315, Kaladp0538s0010, Kaladp0066s0092, Kaladp0036s0190, Kaladp0046s0112, Kaladp0024s0873, Kaladp0254s0012, Kaladp0070s0120, Kaladp0062s0001, Kaladp0095s0122, Kaladp0080s0076, Kaladp0055s0411, Kaladp0020s0222, Kaladp0036s0302, Kaladp0053s0176, Kaladp0087s0141, Kaladp0607s0030, Kaladp0028s0055, Kaladp0037s0458, Kaladp0044s0012,
Kaladp0010s0093, Kaladp0058s0322, Kaladp0085s0127, Kaladp0062s0114, Kaladp0044s0010, Kaladp0013s0003, Kaladp0048s0515, Kaladp0018s0135, Kaladp0070s0127, Kaladp0040s0149, Kaladp0072s0062, Kaladp0079s0122, Kaladp0057s0072, Kaladp0037s0332, Kaladp0076s0346, Kaladp0067s0204, Kaladp0050s0185, Kaladp0048s0982, Kaladp0061s0171, Kaladp0416s0003, Kaladp0092s0067, Kaladp0058s0619, Kaladp0043s0070, Kaladp0101s0181, Kaladp0036s0281,
Kaladp0069s0047, Kaladp0055s0059, Kaladp0042s0041, Kaladp0254s0010, Kaladp0095s0680, Kaladp0008s0456, Kaladp0516s0004, Kaladp0001s0316, Kaladp0003s0088, Kaladp0666s0037, Kaladp0040s0269, Kaladp0042s0235, Kaladp0081s0373, Kaladp0863s0021, Kaladp0053s0358, Kaladp0093s0113, Kaladp0031s0085, Kaladp0032s0268, Kaladp0098s0221, Kaladp0008s0854, Kaladp0071s0101, Kaladp0101s0134, Kaladp0016s0155, Kaladp0085s0108, Kaladp0008s0905,
Kaladp0024s0708, Kaladp0081s0298, Kaladp0040s0176, Kaladp0056s0038, Kaladp0046s0297, Kaladp0043s0303, Kaladp0045s0242, Kaladp0034s0038, Kaladp0048s0920, Kaladp0011s0856, Kaladp0031s0096, Kaladp0036s0294, Kaladp0064s0154, Kaladp0076s0345, Kaladp0048s0812, Kaladp0489s0004, Kaladp0039s0421, Kaladp0039s0686, Kaladp0011s0481, Kaladp0033s0282, Kaladp0018s0265, Kaladp0058s0017, Kaladp0024s0211, Kaladp0092s0080, Kaladp0046s0285,
Kaladp0024s0144, Kaladp0058s0307, Kaladp0418s0031, Kaladp0019s0042, Kaladp0088s0076, Kaladp0037s0357, Kaladp0094s0078, Kaladp0012s0111, Kaladp0079s0017, Kaladp0022s0188, Kaladp0064s0002, Kaladp0048s0244, Kaladp0047s0128, Kaladp0092s0078, Kaladp0095s0235, Kaladp0095s0433, Kaladp0076s0415, Kaladp1040s0001, Kaladp0059s0146, Kaladp0075s0072, Kaladp0036s0120, Kaladp0048s0168, Kaladp0058s0621, Kaladp0058s0366, Kaladp0877s0004,
Kaladp0078s0004, Kaladp0024s0275, Kaladp0032s0282, Kaladp0071s0148, Kaladp0008s0109, Kaladp0067s0003, Kaladp0550s0012, Kaladp0012s0044, Kaladp0029s0073, Kaladp0101s0293, Kaladp0674s0111, Kaladp0550s0054, Kaladp0070s0141, Kaladp0081s0011, Kaladp0008s0587, Kaladp0055s0499, Kaladp0068s0073, Kaladp0101s0082, Kaladp0039s0469, Kaladp0076s0033, Kaladp0008s0183, Kaladp0084s0046, Kaladp0035s0033, Kaladp0055s0299, Kaladp0060s0475,
Kaladp0020s0145, Kaladp0674s0085, Kaladp0055s0347, Kaladp0039s0475, Kaladp0058s0044, Kaladp0054s0035, Kaladp0037s0157, Kaladp0008s0754, Kaladp0515s0195, Kaladp0395s0025, Kaladp0076s0401, Kaladp0550s0044, Kaladp0032s0374, Kaladp0515s0058, Kaladp0053s0089, Kaladp0024s0517, Kaladp0061s0139, Kaladp0003s0131, Kaladp0036s0316, Kaladp0058s0125, Kaladp0024s0272, Kaladp0034s0112, Kaladp0076s0247, Kaladp0032s0049, Kaladp0080s0074,
Kaladp0020s0078, Kaladp0630s0040, Kaladp0058s0080, Kaladp0102s0150, Kaladp0081s0194, Kaladp0028s0096, Kaladp0039s0401, Kaladp0048s0067, Kaladp0059s0218, Kaladp0070s0046, Kaladp0188s0001, Kaladp0255s0005, Kaladp0878s0023, Kaladp0008s0701, Kaladp0070s0145, Kaladp0015s0031, Kaladp0029s0089, Kaladp0055s0270, Kaladp0071s0365, Kaladp0045s0043, Kaladp1006s0024, Kaladp0054s0066, Kaladp0061s0061, Kaladp0024s0744, Kaladp0047s0013,
Kaladp0024s0229, Kaladp0058s0094, Kaladp0080s0122, Kaladp0008s0849, Kaladp0016s0084, Kaladp0101s0070, Kaladp0036s0062, Kaladp0018s0214, Kaladp0103s0005, Kaladp1036s0003, Kaladp0038s0114, Kaladp0094s0080, Kaladp0067s0097, Kaladp0032s0372, Kaladp0058s0056, Kaladp0032s0299, Kaladp0008s0255, Kaladp0092s0168, Kaladp0058s0373, Kaladp0039s0336, Kaladp0033s0255, Kaladp0008s0258, Kaladp0515s0097, Kaladp0095s0231, Kaladp0608s0001,
Kaladp0101s0105, Kaladp0003s0059, Kaladp0053s0228, Kaladp0926s0013, Kaladp0007s0034, Kaladp0060s0292, Kaladp0081s0061, Kaladp1006s0007, Kaladp0036s0025, Kaladp0076s0228, Kaladp0006s0048, Kaladp0016s0191, Kaladp0040s0257, Kaladp0071s0398, Kaladp0457s0009, Kaladp0008s0122, Kaladp0101s0253, Kaladp0071s0231, Kaladp0578s0001, Kaladp0031s0161, Kaladp0332s0004, Kaladp0036s0039, Kaladp0101s0283, Kaladp0011s0843, Kaladp0011s0378,
Kaladp0058s0090, Kaladp0034s0145, Kaladp0016s0252, Kaladp0351s0025, Kaladp0821s0002, Kaladp0092s0220, Kaladp0048s0533, Kaladp1301s0001, Kaladp0018s0239, Kaladp1222s0030, Kaladp0066s0044, Kaladp0011s1190, Kaladp0016s0346, Kaladp0048s0703, Kaladp0043s0206, Kaladp0011s0349, Kaladp0058s0480, Kaladp0058s0035, Kaladp0088s0083, Kaladp0095s0584, Kaladp0019s0005, Kaladp0045s0429, Kaladp0067s0154, Kaladp0021s0106, Kaladp0040s0204,
Kaladp0022s0029, Kaladp0024s0621, Kaladp0081s0009, Kaladp0062s0162, Kaladp0030s0067, Kaladp0084s0075, Kaladp0131s0028, Kaladp0060s0303, Kaladp0515s0210, Kaladp0734s0005, Kaladp0978s0001, Kaladp0088s0062, Kaladp0038s0081, Kaladp0082s0082, Kaladp0073s0064, Kaladp0748s0024, Kaladp0029s0114, Kaladp0001s0121, Kaladp0060s0445, Kaladp0042s0221, Kaladp0092s0023, Kaladp0016s0021, Kaladp0081s0235, Kaladp0055s0080, Kaladp0845s0004,
Kaladp0607s0050, Kaladp0092s0122, Kaladp0040s0158, Kaladp0089s0010, Kaladp0024s0324, Kaladp0024s0770, Kaladp0008s0387, Kaladp0040s0335, Kaladp0515s0193, Kaladp0038s0037, Kaladp0099s0052, Kaladp0036s0291, Kaladp0024s0836, Kaladp0079s0119, Kaladp0039s0242, Kaladp0059s0340, Kaladp0028s0101, Kaladp0087s0038, Kaladp0068s0069, Kaladp1295s0004, Kaladp0095s0104, Kaladp0045s0143, Kaladp0063s0040, Kaladp0055s0373, Kaladp0045s0504,
Kaladp0040s0096, Kaladp0024s0914, Kaladp0022s0151, Kaladp1071s0021, Kaladp0001s0298, Kaladp0076s0083, Kaladp0011s0642, Kaladp0018s0170, Kaladp0059s0074, Kaladp0010s0203, Kaladp0914s0002, Kaladp0047s0059, Kaladp0016s0099, Kaladp0014s0005, Kaladp0015s0213, Kaladp0048s0554, Kaladp0049s0012, Kaladp0081s0029, Kaladp0824s0015, Kaladp0021s0094, Kaladp0056s0131, Kaladp0042s0356, Kaladp0053s0425, Kaladp0048s0550, Kaladp0026s0134,
Kaladp0095s0228, Kaladp0071s0193, Kaladp0058s0200, Kaladp0047s0129, Kaladp0022s0103, Kaladp0005s0043, Kaladp0070s0114, Kaladp0059s0161, Kaladp0839s0005, Kaladp0095s0013, Kaladp0061s0017, Kaladp0071s0399, Kaladp0067s0220, Kaladp0092s0103, Kaladp0040s0352, Kaladp0037s0388, Kaladp0080s0113, Kaladp0071s0131, Kaladp0036s0063, Kaladp0036s0060, Kaladp0020s0166, Kaladp0053s0076, Kaladp0059s0106, Kaladp0043s0261, Kaladp0048s0322,
Kaladp0028s0092, Kaladp0093s0060, Kaladp0024s0114, Kaladp0012s0054, Kaladp0011s0121, Kaladp0057s0092, Kaladp0039s0531, Kaladp1319s0022, Kaladp0050s0230, Kaladp0016s0133, Kaladp0058s0077, Kaladp0578s0006, Kaladp0036s0204, Kaladp0006s0034, Kaladp0071s0086, Kaladp0036s0057, Kaladp0050s0349, Kaladp0060s0183, Kaladp0101s0294, Kaladp0032s0126, Kaladp0058s0424, Kaladp0011s0062, Kaladp0011s0760, Kaladp0058s0063, Kaladp0630s0046,
Kaladp0062s0149, Kaladp0073s0136, Kaladp0055s0385, Kaladp0036s0301, Kaladp0069s0034, Kaladp0066s0053, Kaladp0016s0340, Kaladp0085s0131, Kaladp0008s0295, Kaladp0055s0396, Kaladp0016s0205, Kaladp0095s0358, Kaladp0046s0036, Kaladp0021s0087, Kaladp0098s0188, Kaladp1277s0006, Kaladp0046s0180, Kaladp0082s0080, Kaladp0011s0144, Kaladp0012s0022, Kaladp0018s0260, Kaladp0055s0153, Kaladp0095s0687, Kaladp0671s0018, Kaladp0037s0140,
Kaladp0053s0508, Kaladp0048s0077, Kaladp0076s0236, Kaladp0076s0339, Kaladp0079s0077, Kaladp0034s0066, Kaladp0045s0438, Kaladp0016s0140, Kaladp0008s0491, Kaladp0081s0159, Kaladp0095s0725, Kaladp0005s0068, Kaladp0040s0222, Kaladp0037s0247, Kaladp0879s0001, Kaladp0064s0021, Kaladp0021s0112, Kaladp0029s0147, Kaladp0071s0298, Kaladp0021s0059, Kaladp0024s0673, Kaladp0039s0338, Kaladp0009s0007, Kaladp0095s0404, Kaladp0067s0173,
Kaladp0058s0400, Kaladp0089s0060, Kaladp0085s0086, Kaladp0098s0082, Kaladp0011s0104, Kaladp0060s0178, Kaladp0037s0439, Kaladp0011s0828, Kaladp0005s0010, Kaladp0034s0096, Kaladp0090s0085, Kaladp0023s0073, Kaladp0044s0046, Kaladp0086s0035, Kaladp0059s0017, Kaladp0325s0002, Kaladp0059s0320, Kaladp0008s0473, Kaladp0050s0250, Kaladp0010s0206, Kaladp0674s0118, Kaladp1304s0002, Kaladp1128s0005, Kaladp0039s0365, Kaladp0008s0758,
Kaladp0640s0004, Kaladp0101s0291, Kaladp0058s0651, Kaladp0172s0001, Kaladp0054s0006, Kaladp0803s0001, Kaladp0068s0179, Kaladp0515s0163, Kaladp0081s0304, Kaladp0577s0007, Kaladp0032s0095, Kaladp0008s0707, Kaladp0674s0102, Kaladp0048s0954, Kaladp0039s0748, Kaladp0024s0515, Kaladp0030s0151, Kaladp0095s0846, Kaladp0032s0403, Kaladp0002s0030, Kaladp0095s0785, Kaladp0033s0004, Kaladp0011s0504, Kaladp0033s0032, Kaladp0250s0007,
Kaladp0011s1036, Kaladp0058s0318, Kaladp0053s0132, Kaladp0053s0251, Kaladp0082s0045, Kaladp0098s0044, Kaladp0048s0456, Kaladp0809s0102, Kaladp0030s0044, Kaladp0058s0393, Kaladp0098s0019, Kaladp0095s0460, Kaladp0095s0305, Kaladp0095s0195, Kaladp0442s0044, Kaladp0674s0128, Kaladp0055s0438, Kaladp0045s0496, Kaladp0048s0755, Kaladp0068s0149, Kaladp0878s0029, Kaladp0090s0068, Kaladp0033s0196, Kaladp0037s0347, Kaladp0008s0734,
Kaladp1303s0001, Kaladp0089s0125, Kaladp0071s0076, Kaladp0098s0080, Kaladp0197s0004, Kaladp0058s0002, Kaladp0167s0005, Kaladp0058s0088, Kaladp0037s0379, Kaladp0015s0030, Kaladp0031s0046, Kaladp0048s0726, Kaladp0070s0133, Kaladp1309s0004, Kaladp0037s0227, Kaladp0045s0370, Kaladp0047s0230, Kaladp0059s0344, Kaladp0033s0265, Kaladp0095s0432, Kaladp0674s0052, Kaladp0033s0007, Kaladp0152s0004, Kaladp0024s0409, Kaladp0058s0622,
Kaladp0058s0526, Kaladp0034s0046, Kaladp0059s0015, Kaladp0255s0009, Kaladp0912s0009, Kaladp0058s0561, Kaladp0011s1195, Kaladp0073s0080, Kaladp0011s1114, Kaladp0016s0194, Kaladp0067s0196, Kaladp0037s0105, Kaladp0022s0222, Kaladp0048s0081, Kaladp0069s0108, Kaladp0011s1181, Kaladp0002s0112, Kaladp0102s0107, Kaladp0060s0230, Kaladp0081s0136, Kaladp0015s0134, Kaladp0009s0025, Kaladp0964s0005, Kaladp0058s0569, Kaladp0021s0099,
Kaladp0016s0014, Kaladp0020s0219, Kaladp0043s0066, Kaladp0068s0208, Kaladp0550s0046, Kaladp0037s0201, Kaladp0095s0854, Kaladp0060s0184, Kaladp0059s0025, Kaladp0024s0405, Kaladp0337s0003, Kaladp0008s0134, Kaladp0008s0033, Kaladp1324s0017, Kaladp0080s0156, Kaladp0058s0218, Kaladp0086s0052, Kaladp0055s0157, Kaladp0040s0199, Kaladp0053s0263, Kaladp0018s0158, Kaladp0037s0043, Kaladp0009s0047, Kaladp0057s0027, Kaladp0072s0066,
Kaladp0058s0232, Kaladp0102s0028, Kaladp0003s0135, Kaladp0011s0067, Kaladp0042s0328, Kaladp0008s0528, Kaladp0097s0002, Kaladp0091s0135, Kaladp0094s0036, Kaladp0071s0036, Kaladp0008s0660, Kaladp0177s0003, Kaladp0058s0046, Kaladp0087s0073, Kaladp0070s0036, Kaladp0011s0530, Kaladp0030s0107, Kaladp0056s0060, Kaladp0050s0285, Kaladp0024s0288, Kaladp0096s0084, Kaladp0059s0272, Kaladp0039s0633, Kaladp0048s0186, Kaladp0095s0269,
Kaladp0671s0010, Kaladp0008s0663, Kaladp0008s0218, Kaladp0018s0039, Kaladp0008s0207, Kaladp0039s0558, Kaladp0016s0362

Regulon: Kaladp0053s0653 targets
